MapMan bin: RNA biosynthesis > transcriptional regulation > transcriptional co-activator (P15)
Species: Micromonas commoda
Database: MapMan bin assignment (PLAZA 5.0)
Identifier: 15.5.53
Parent bin: RNA biosynthesis > transcriptional regulation

Genes assigned to this bin (1):
- MCO10G200
